Organism: Schaalia meyeri W712, genome GCF_001262055.1 (Actinomycetota); 2 of 8 orthologous groups of one pathway present.

- UbiE, Ubiquinone/menaquinone biosynthesis C-methylase UbiE/MenG (COG2226): ADJ76_RS00735 (WP_050694350.1, 273 aa), ADJ76_RS05655 (WP_050695158.1, 277 aa), ADJ76_RS06235 (WP_050695255.1, 235 aa), ADJ76_RS08080 (WP_050695565.1, 256 aa)
- BirA2, Biotin-protein ligase (COG0340; EC 6.3.4.15): ADJ76_RS03955 (WP_050694886.1, 294 aa)
  biotin + L-lysyl-[protein] + ATP = N(6)-biotinyl-L-lysyl-[protein] + AMP + diphosphate + H(+)
Not found in this genome: CypX (COG2124), BioW (COG1424), BioF (COG0156), BioA (COG0161), BioD (COG0132), BioB (COG0502)

Pathway or system: Biotin biosynthesis.
